# Coenzyme metabolism > FMN/FAD biosynthesis > ribitol kinase

Organism: Petunia axillaris
Source: MapMan bin assignment (PLAZA 5.0)

Genes assigned to this bin (1):
- Peaxi162Scf00050g00633

Identifier: 7.10.1
Parent bin: Coenzyme metabolism > FMN/FAD biosynthesis
